A KEGG organism pathway
Organism: Mangrovimonas cancribranchiae (Prokaryotes > Bacteria > Bacteroidota > Mangrovimonas)
Derived from the reference map by orthology, which does not show that the pathway is active here.
Only part of this genome's gene assignments is listed here.

Reaction sequence 1 (genes listed for only part of it):
(1) Oxaloacetate => Phosphoenolpyruvate. ATP + Oxaloacetate <=> ADP + Phosphoenolpyruvate + CO2 (R00341, EC 4.1.1.49). Catalysed by phosphoenolpyruvate carboxykinase (ATP): pckA (R3L15_00765).
(2) Phosphoenolpyruvate <=> 2-Phospho-D-glycerate. 2-Phospho-D-glycerate <=> Phosphoenolpyruvate + H2O (R00658, EC 4.2.1.11). Catalysed by enolase 1/2/3: eno (R3L15_02405).
(3) 2-Phospho-D-glycerate <=> 3-Phospho-D-glycerate (R01518, EC 5.4.2.12). Catalysed by 2,3-bisphosphoglycerate-independent phosphoglycerate mutase: gpmI (R3L15_01830).
(4) 3-Phospho-D-glycerate <=> 3-Phospho-D-glyceroyl phosphate. Reaction R01512.
(5) 3-Phospho-D-glyceroyl phosphate <=> D-Glyceraldehyde 3-phosphate. Reaction R01061 or R01063.
(6) D-Glyceraldehyde 3-phosphate <=> Glycerone phosphate (R01015, EC 5.3.1.1). Catalysed by triosephosphate isomerase (TIM): tpiA (R3L15_03400).
(7) Glycerone phosphate + D-Glyceraldehyde 3-phosphate <=> D-Fructose 1,6-bisphosphate. D-Fructose 1,6-bisphosphate <=> Glycerone phosphate + D-Glyceraldehyde 3-phosphate (R01068, EC 4.1.2.13). Catalysed by fructose-bisphosphate aldolase, class II: fbaA (R3L15_01660).
(8) D-Fructose 1,6-bisphosphate => D-Fructose 6-phosphate. D-Fructose 1,6-bisphosphate + H2O <=> D-Fructose 6-phosphate + Orthophosphate (R00762, EC 3.1.3.11). Catalysed by fructose-1,6-bisphosphatase I: fbp (R3L15_12165).

Reaction sequence 2 (genes listed for only part of it):
(1) alpha-D-Glucose => alpha-D-Glucose 6-phosphate. Reaction R01786 or R02189 or R09085.
(2) alpha-D-Glucose 6-phosphate <=> D-Fructose 6-phosphate (R13199, EC 5.3.1.9). Catalysed by glucose-6-phosphate isomerase: pgi (R3L15_00195).
(3) D-Fructose 6-phosphate => D-Fructose 1,6-bisphosphate. ATP + D-Fructose 6-phosphate <=> ADP + D-Fructose 1,6-bisphosphate (R00756, EC 2.7.1.11). Catalysed by 6-phosphofructokinase 1: pfkA (R3L15_06550).
(4) D-Fructose 1,6-bisphosphate <=> Glycerone phosphate + D-Glyceraldehyde 3-phosphate. Reaction R01068 (fbaA), as in step 7 of reaction sequence 1.
(5) Glycerone phosphate <=> D-Glyceraldehyde 3-phosphate. Reaction R01015 (tpiA), as in step 6 of reaction sequence 1.
(6) D-Glyceraldehyde 3-phosphate <=> 3-Phospho-D-glyceroyl phosphate. Reaction R01061 or R01063.
(7) 3-Phospho-D-glyceroyl phosphate <=> 3-Phospho-D-glycerate. Reaction R01512.
(8) 3-Phospho-D-glycerate <=> 2-Phospho-D-glycerate. Reaction R01518 (gpmI), as in step 3 of reaction sequence 1.
(9) 2-Phospho-D-glycerate <=> Phosphoenolpyruvate. Reaction R00658 (eno), as in step 2 of reaction sequence 1.
(10) Phosphoenolpyruvate => Pyruvate. ATP + Pyruvate <=> ADP + Phosphoenolpyruvate (R00200, EC 2.7.1.40). Catalysed by pyruvate kinase: pyk (R3L15_13870).

Further reactions:
* Pyruvate + Thiamin diphosphate => 2-(alpha-Hydroxyethyl)thiamine diphosphate. Pyruvate + Thiamin diphosphate <=> 2-(alpha-Hydroxyethyl)thiamine diphosphate + CO2 (R00014, EC 1.2.4.1). Catalysed by pyruvate dehydrogenase E1 component subunit alpha: pdhA (R3L15_03050).
* 2-(alpha-Hydroxyethyl)thiamine diphosphate + Enzyme N6-(lipoyl)lysine <=> [Dihydrolipoyllysine-residue acetyltransferase] S-acetyldihydrolipoyllysine + Thiamin diphosphate (R03270, EC 1.2.4.1). Catalysed by pyruvate dehydrogenase E1 component subunit alpha: pdhA.
* [Dihydrolipoyllysine-residue acetyltransferase] S-acetyldihydrolipoyllysine <=> Acetyl-CoA + Enzyme N6-(dihydrolipoyl)lysine. Acetyl-CoA + Enzyme N6-(dihydrolipoyl)lysine <=> CoA + [Dihydrolipoyllysine-residue acetyltransferase] S-acetyldihydrolipoyllysine (R02569, EC 2.3.1.12). Catalysed by pyruvate dehydrogenase E2 component (dihydrolipoyllysine-residue acetyltransferase): R3L15_03055.
* Enzyme N6-(dihydrolipoyl)lysine <=> Enzyme N6-(lipoyl)lysine. Enzyme N6-(dihydrolipoyl)lysine + NAD+ <=> Enzyme N6-(lipoyl)lysine + NADH + H+ (R07618, EC 1.8.1.4). Catalysed by dihydrolipoyl dehydrogenase: lpdA (R3L15_05345), lpdA (R3L15_07060).
* alpha-D-Glucose 6-phosphate <=> beta-D-Glucose 6-phosphate (R02739, EC 5.3.1.9). Catalysed by glucose-6-phosphate isomerase: pgi.
* alpha-D-Glucose 6-phosphate <=> beta-D-Fructose 6-phosphate (R02740, EC 5.3.1.9). Catalysed by glucose-6-phosphate isomerase: pgi.
* Acetate => Acetyl-CoA. ATP + Acetate + CoA <=> AMP + Diphosphate + Acetyl-CoA (R00235, EC 6.2.1.1). Catalysed by acetyl-CoA synthetase: acs (R3L15_04850).
* Acetaldehyde <=> Acetate. Acetaldehyde + NADP+ + H2O <=> Acetate + NADPH + H+ (R00711, EC 1.2.1.-). Catalysed by aldehyde dehydrogenase: R3L15_04800.

Name of this pathway: Glycolysis / Gluconeogenesis - Mangrovimonas cancribranchiae
KEGG pathway mcaa00010
Class: Metabolism > Carbohydrate metabolism

Modules complete in this genome:
* Glycolysis, core module involving three-carbon compounds (M00002)
* Gluconeogenesis, oxaloacetate => fructose-6P (M00003)
